beta-Alanine metabolism - Neomonachus schauinslandi (Hawaiian monk seal)
KEGG pathway nsu00410
Organism: Neomonachus schauinslandi (Hawaiian monk seal) (Eukaryotes > Animals > Mammals > Carnivora)
Derived from the reference map by orthology, which does not show that the pathway is active here.
Class: Metabolism > Metabolism of other amino acids

Pyrimidine degradation, uracil => beta-alanine, thymine => 3-aminoisobutanoate (module M00046, complete in this genome)
Step 1: Uracil <=> 5,6-Dihydrouracil. 5,6-Dihydrouracil + NADP+ <=> Uracil + NADPH + H+ (R00978, EC 1.3.1.2). Catalysed by dihydropyrimidine dehydrogenase (NADP+): DPYD (110580563).
Step 2: 5,6-Dihydrouracil <=> 3-Ureidopropionate. 5,6-Dihydrouracil + H2O <=> 3-Ureidopropionate (R02269, EC 3.5.2.2). Catalysed by dihydropyrimidinase: DPYS (110578766).
Step 3: 3-Ureidopropionate <=> beta-Alanine. 3-Ureidopropionate + H2O <=> beta-Alanine + CO2 + Ammonia (R00905, EC 3.5.1.6). Catalysed by beta-ureidopropionase: UPB1 (110578357).
Step 4: New starting compound: Thymine => (R)-5,6-Dihydrothymine. (R)-5,6-Dihydrothymine + NADP+ <=> Thymine + NADPH + H+ (R01415, EC 1.3.1.2). Catalysed by dihydropyrimidine dehydrogenase (NADP+): DPYD.
Step 5: (R)-5,6-Dihydrothymine => (R)-3-Ureidoisobutyrate. (R)-5,6-Dihydrothymine + H2O <=> (R)-3-Ureidoisobutyrate (R03055, EC 3.5.2.2). Catalysed by dihydropyrimidinase: DPYS.
Step 6: (R)-3-Ureidoisobutyrate => (R)-3-Amino-2-methylpropanoate. (R)-3-Ureidoisobutyrate + H2O <=> (R)-3-Amino-2-methylpropanoate + CO2 + Ammonia (R04666, EC 3.5.1.6). Catalysed by beta-ureidopropionase: UPB1.

Malonate semialdehyde pathway, propanoyl-CoA => acetyl-CoA (module M00013, partly present)
Step 1: Propanoyl-CoA <=> Propenoyl-CoA. Electron-transferring flavoprotein + Propanoyl-CoA <=> Reduced electron-transferring flavoprotein + Propenoyl-CoA (R04432, EC 1.3.8.1). Catalysed by butyryl-CoA dehydrogenase: ACADS (110592444). Alternatively: Propanoyl-CoA + Oxygen <=> Propenoyl-CoA + Hydrogen peroxide (R12356, EC 1.3.3.6). Catalysed by acyl-CoA oxidase: ACOX3 (110569774), ACOX1 (110572592).
Step 2: Propenoyl-CoA <=> 3-Hydroxypropionyl-CoA. 3-Hydroxypropionyl-CoA <=> Propenoyl-CoA + H2O (R03045, EC 4.2.1.17). Catalysed by enoyl-CoA hydratase: ECHS1 (110583136); enoyl-CoA hydratase / 3-hydroxyacyl-CoA dehydrogenase / 3,2-trans-enoyl-CoA isomerase: EHHADH (110582430); enoyl-CoA hydratase / long-chain 3-hydroxyacyl-CoA dehydrogenase: HADHA (110587297).
Step 3: 3-Hydroxypropionyl-CoA <=> 3-Hydroxypropanoate. 3-Hydroxypropanoate + CoA <=> 3-Hydroxypropionyl-CoA + H2O (R03158, EC 3.1.2.4). Catalysed by 3-hydroxyisobutyryl-CoA hydrolase: HIBCH (110592378).
Step 4: 3-Hydroxypropanoate <=> 3-Oxopropanoate. Reaction R01608. No gene is listed for this step.
Step 5: 3-Oxopropanoate => Acetyl-CoA. 3-Oxopropanoate + CoA + NAD+ <=> Acetyl-CoA + CO2 + NADH + H+ (R00705, EC 1.2.1.18, 1.2.1.27). Catalysed by malonate-semialdehyde dehydrogenase (acetylating) / methylmalonate-semialdehyde dehydrogenase: ALDH6A1 (110571638). Alternatively: 3-Oxopropanoate + CoA + NADP+ <=> Acetyl-CoA + CO2 + NADPH + H+ (R00706, EC 1.2.1.18). Catalysed by malonate-semialdehyde dehydrogenase (acetylating) / methylmalonate-semialdehyde dehydrogenase: ALDH6A1.

Further reactions
beta-Alanine <=> 3-Oxopropanoate. beta-Alanine + 2-Oxoglutarate <=> 3-Oxopropanoate + L-Glutamate (R00908, EC 2.6.1.19). Catalysed by 4-aminobutyrate aminotransferase / (S)-3-amino-2-methylpropionate transaminase: ABAT (110587863).
beta-Alanine <=> beta-Alanyl-L-lysine. ATP + L-Lysine + beta-Alanine <=> ADP + Orthophosphate + beta-Alanyl-L-lysine (R00910, EC 6.3.2.11). Catalysed by carnosine synthase: CARNS1 (110576037).
beta-Alanine => beta-Alanyl-L-arginine. ATP + L-Arginine + beta-Alanine <=> ADP + Orthophosphate + beta-Alanyl-L-arginine (R00912, EC 6.3.2.11). Catalysed by carnosine synthase: CARNS1.
beta-Alanine => Carnosine. ATP + L-Histidine + beta-Alanine <=> ADP + Orthophosphate + Carnosine (R01164, EC 6.3.2.11). Catalysed by carnosine synthase: CARNS1.
Carnosine => beta-Alanine + L-Histidine. Carnosine + H2O <=> beta-Alanine + L-Histidine (R01166, EC 3.4.13.18, 3.4.13.20). Catalysed by beta-Ala-His dipeptidase: CNDP1 (110576905); cytosolic nonspecific dipeptidase: CNDP2 (110577182).
beta-Alanine => beta-Alanyl-N(pi)-methyl-L-histidine. ATP + N(pi)-Methyl-L-histidine + beta-Alanine <=> ADP + Orthophosphate + beta-Alanyl-N(pi)-methyl-L-histidine (R03286, EC 6.3.2.11). Catalysed by carnosine synthase: CARNS1.
beta-Alanyl-N(pi)-methyl-L-histidine => beta-Alanine. beta-Alanyl-N(pi)-methyl-L-histidine + H2O <=> beta-Alanine + N(pi)-Methyl-L-histidine (R03288, EC 3.4.13.20). Catalysed by beta-Ala-His dipeptidase: CNDP1.
L-Aspartate => beta-Alanine. L-Aspartate <=> beta-Alanine + CO2 (R00489, EC 4.1.1.11, 4.1.1.15). Catalysed by glutamate decarboxylase: GAD2 (110577735), GAD1 (110591817); sulfinoalanine decarboxylase / aspartate 1-decarboxylase: GADL1 (110570792), CSAD (110577388).
Malonyl-CoA => Acetyl-CoA. Malonyl-CoA <=> Acetyl-CoA + CO2 (R00233, EC 4.1.1.9). Catalysed by malonyl-CoA decarboxylase: MLYCD (110591702).
Spermine => Spermidine + 3-Aminopropanal. Spermine + Oxygen + H2O <=> Spermidine + 3-Aminopropanal + Hydrogen peroxide (R09076, EC 1.5.3.16). Catalysed by spermine oxidase: SMOX (110579489).
3-Aminopropanal => beta-Alanine. 3-Aminopropanal + NAD+ + H2O <=> beta-Alanine + NADH + H+ (R00904, EC 1.2.1.3, 1.2.1.5). Catalysed by aldehyde dehydrogenase (NAD+): ALDH16A1 (110572872), ALDH1B1 (110581649), ALDH3A2 (110584464), ALDH2 (110588246); aldehyde dehydrogenase (NAD(P)+): ALDH3B2 (110576053), ALDH3B1 (110576056), 110584442; aldehyde dehydrogenase family 9 member A1: ALDH9A1 (110588170); aldehyde dehydrogenase family 7 member A1: ALDH7A1 (110590890).
4-Aminobutyraldehyde => 4-Aminobutanoate. 4-Aminobutyraldehyde + NAD+ + H2O <=> 4-Aminobutanoate + NADH + H+ (R02549, EC 1.2.1.3). Catalysed by aldehyde dehydrogenase (NAD+): ALDH16A1, ALDH1B1, ALDH3A2, ALDH2; aldehyde dehydrogenase family 9 member A1: ALDH9A1; aldehyde dehydrogenase family 7 member A1: ALDH7A1.
1,3-Diaminopropane => 3-Aminopropanal. 1,3-Diaminopropane + Oxygen + H2O <=> 3-Aminopropanal + Ammonia + Hydrogen peroxide (R03139, EC 1.4.3.21). Catalysed by primary-amine oxidase: 110573214, 110573305, AOC2 (110573306).

Compounds on the reference map, across all species
Acetyl-CoA; L-Aspartate; Malonyl-CoA; beta-Alanine; Propanoyl-CoA; Uracil; L-Histidine; 3-Oxopropanoate; Spermidine; 4-Aminobutanoate; Malonate; Carnosine; 5,6-Dihydrouracil; 4-Aminobutyraldehyde; Spermine; Propynoate; Pantothenate; Propenoyl-CoA; 1,3-Diaminopropane; 3-Hydroxypropanoate; N-Acetyl-beta-alanine; beta-Alanyl-N(pi)-methyl-L-histidine; beta-Alanyl-CoA; 3-Ureidopropionate; D-4'-Phosphopantothenate; Quinolinate; beta-Alanyl-L-arginine; beta-Alanyl-L-lysine; 3-Aminopropanal; 3-Hydroxypropionyl-CoA; beta-Nitropropanoate; 3-Aminopropiononitrile

Modules complete in this genome
Pyrimidine degradation, uracil => beta-alanine, thymine => 3-aminoisobutanoate (M00046)

Related pathways
Fatty acid biosynthesis; Pyrimidine metabolism; Alanine, aspartate and glutamate metabolism; Arginine and proline metabolism; Propanoate metabolism; Pantothenate and CoA biosynthesis
